S-adenosyl-L-methionine biosynthesis in Amphritea opalescens

Class: Amino-acid biosynthesis. Proteins placed by automatic annotation (unreviewed entries).

Sub-pathway: S-adenosyl-L-methionine from L-methionine
Step 1 of 1: methionine adenosyltransferase (EC 2.5.1.6). Genes: metK (EH243_03070, A0A430KUP0)
  L-methionine + ATP + H2O = S-adenosyl-L-methionine + phosphate + diphosphate [RHEA:21080]
